One subsystem of AGORA2 Bradyrhizobium japonicum E109, a genome-scale metabolic model of Bradyrhizobium japonicum E109, version 2.01: 12 reactions and 11 genes.

1. Erythrose 4-phosphate dehydrogenase, EC 1.2.1.72
   D-Erythrose 4-phosphate + H2O + NAD+ <=> 4-Phospho-D-erythronate + 2 H+ + NADH  (cytosol)
   Genes: Bradyrhizobium_japonicum_E109__.RAST.CDS.8646

2. pyridoxine 5-phosphate synthase, EC 2.6.99.2
   3-Amino-2-oxopropyl phosphate + 1-deoxy-D-xylulose 5-phosphate => 2 H2O + H+ + Pyridoxine 5-phosphate + phosphate  (cytosol)
   Genes: Bradyrhizobium_japonicum_E109__.RAST.CDS.4875

3. Pyridoxine 5-Phosphate Oxidase, EC 1.4.3.5
   O2 + Pyridoxine 5-phosphate => Hydrogen peroxide + Pyridoxal 5-phosphate  (cytosol)
   Genes: Bradyrhizobium_japonicum_E109__.RAST.CDS.7484

4. pyridoxine 5-phosphate oxidase (anaerboic, EC 1.4.3.5
   NAD+ + Pyridoxine 5-phosphate => H+ + NADH + Pyridoxal 5-phosphate  (cytosol)

5. Pyridoxine biosynthesis glutamine amidotransferase, EC 2.4.2.-
   Glyceraldehyde 3-phosphate + L-glutamine + D-ribulose 5-phosphate(2-) => L-glutamate + 3 H2O + H+ + phosphate + Pyridoxal 5-phosphate  (cytosol)

6. O-Phospho-4-hydroxy-L-threonine:2-oxoglutarate aminotransferase, EC 2.6.1.52
   L-glutamate + 2-Oxo-3-hydroxy-4-phosphobutanoate <=> 2-Oxoglutarate + O-Phospho-4-hydroxy-L-threonine  (cytosol)
   Genes: Bradyrhizobium_japonicum_E109__.RAST.CDS.1981

7. 4-Hydroxy-L-threonine synthase, EC 4.2.3.1
   H2O + O-Phospho-4-hydroxy-L-threonine => 4-Hydroxy-L-threonine + phosphate  (cytosol)
   Genes: Bradyrhizobium_japonicum_E109__.RAST.CDS.9010 or Bradyrhizobium_japonicum_E109__.RAST.CDS.5190 or Bradyrhizobium_japonicum_E109__.RAST.CDS.2245

8. NAD-dependent threonine 4-phosphate dehydrogenase, EC 1.1.1.262
   NAD+ + O-Phospho-4-hydroxy-L-threonine <=> 2-Amino-3-oxo-4-phosphonooxybutyrate + H+ + NADH  (cytosol)
   Genes: Bradyrhizobium_japonicum_E109__.RAST.CDS.2709 or Bradyrhizobium_japonicum_E109__.RAST.CDS.6228 or Bradyrhizobium_japonicum_E109__.RAST.CDS.5975

9. Pyridoxamine Kinase, EC 2.7.1.35
   ATP + Pyridoxamine => ADP + H+ + Pyridoxamine 5-phosphate  (cytosol)
   Genes: Bradyrhizobium_japonicum_E109__.RAST.CDS.5816

10. Pyridoxamine 5-Phosphate Oxidase, EC 1.4.3.5
   H2O + O2 + Pyridoxamine 5-phosphate => Hydrogen peroxide + Ammonium + Pyridoxal 5-phosphate  (cytosol)
   Genes: Bradyrhizobium_japonicum_E109__.RAST.CDS.7484

11. Pyridoxal Kinase, EC 2.7.1.35
   ATP + Pyridoxal => ADP + H+ + Pyridoxal 5-phosphate  (cytosol)
   Genes: Bradyrhizobium_japonicum_E109__.RAST.CDS.5816

12. Pyridoxine Kinase, EC 2.7.1.35
   ATP + Pyridoxine => ADP + H+ + Pyridoxine 5-phosphate  (cytosol)
   Genes: Bradyrhizobium_japonicum_E109__.RAST.CDS.5816

Genes: Bradyrhizobium_japonicum_E109__.RAST.CDS.9010, Bradyrhizobium_japonicum_E109__.RAST.CDS.5190, Bradyrhizobium_japonicum_E109__.RAST.CDS.2245, Bradyrhizobium_japonicum_E109__.RAST.CDS.8646, Bradyrhizobium_japonicum_E109__.RAST.CDS.1981, Bradyrhizobium_japonicum_E109__.RAST.CDS.7484, Bradyrhizobium_japonicum_E109__.RAST.CDS.4875, Bradyrhizobium_japonicum_E109__.RAST.CDS.2709, Bradyrhizobium_japonicum_E109__.RAST.CDS.6228, Bradyrhizobium_japonicum_E109__.RAST.CDS.5975, Bradyrhizobium_japonicum_E109__.RAST.CDS.5816

Subsystem: Vitamin B6 metabolism